D-alanine biosynthesis in Chromobacterium paludis

Class: Amino-acid biosynthesis. Proteins placed by automatic annotation (unreviewed entries).

Sub-pathway: D-alanine from L-alanine
Step 1 of 1: alanine racemase (EC 5.1.1.1). Genes: alr (FYK34_04735, A0A5C1DDW8), alr (FYK34_13740, A0A5C1DKE9)
  L-alanine = D-alanine [RHEA:20249]
